L-threonine degradation via propanoate pathway in Anaerosporomusa subterranea

Class: Amino-acid degradation. Proteins placed by automatic annotation (unreviewed entries).

Sub-pathway: propanoate from L-threonine
Step 1 of 4: threonine ammonia-lyase (EC 4.3.1.19). Genes: AXX12_07695 (A0A154BR54), AXX12_17325 (A0A154BUX3)
  L-threonine = 2-oxobutanoate + NH4(+) [RHEA:22108]
